CTP biosynthesis via salvage pathway in Nonlabens marinus S1-08

Class: Pyrimidine metabolism. Proteins placed by automatic annotation (unreviewed entries).

Sub-pathway: CTP from cytidine
Step 1 of 3: uridine/cytidine kinase (EC 2.7.1.48). Genes: NMS_2481 (W8VST5)
  uridine + ATP = UMP + ADP + H(+) [RHEA:16825]
  cytidine + ATP = CMP + ADP + H(+) [RHEA:24674]
